MapMan bin: RNA processing > pre-mRNA splicing > U2-type-intron-specific major spliceosome > U2 small nuclear ribonucleoprotein particle (snRNP) > pre-mRNA splicing factor (SFPS/DRT111)
Species: Lotus japonicus
Database: MapMan bin assignment (PLAZA 5.0)
Identifier: 16.2.1.2.8
Parent bin: RNA processing > pre-mRNA splicing > U2-type-intron-specific major spliceosome > U2 small nuclear ribonucleoprotein particle (snRNP)

Genes assigned to this bin (1):
- Lj4g0020694
